L-lysine biosynthesis via AAA pathway in Eutypa lata UCREL1

Class: Amino-acid biosynthesis. Proteins placed by automatic annotation (unreviewed entries).

Sub-pathway: L-alpha-aminoadipate from 2-oxoglutarate
Step 1 of 5: homocitrate synthase (EC 2.3.3.14). Genes: UCREL1_11150 (M7SWH2)
  acetyl-CoA + 2-oxoglutarate + H2O = (2R)-homocitrate + CoA + H(+) [RHEA:12929]
Step 3 of 5: homoaconitate hydratase (EC 4.2.1.36). Genes: UCREL1_5880 (M7TB93)
  (2R,3S)-homoisocitrate = cis-homoaconitate + H2O [RHEA:15485]

Sub-pathway: L-lysine from L-alpha-aminoadipate (fungal route)
Step 1 of 3: L-aminoadipate-semialdehyde dehydrogenase (EC 1.2.1.31); L-2-aminoadipate reductase (EC 1.2.1.95). Genes: UCREL1_11578 (M7SV85)
  (S)-2-amino-6-oxohexanoate + NADP(+) + H2O = L-2-aminoadipate + NADPH + 2 H(+) [RHEA:12304]
  (S)-2-amino-6-oxohexanoate + NAD(+) + H2O = L-2-aminoadipate + NADH + 2 H(+) [RHEA:12308]
  (S)-2-amino-6-oxohexanoate + AMP + diphosphate + NADP(+) = L-2-aminoadipate + NADPH + ATP + H(+) [RHEA:46936]
Step 3 of 3: saccharopine dehydrogenase (NAD(+), L-lysine-forming) (EC 1.5.1.7). Genes: UCREL1_5874 (M7SRM9)
  L-saccharopine + NAD(+) + H2O = L-lysine + 2-oxoglutarate + NADH + H(+) [RHEA:12440]
